4-aminobutanoate degradation in Centropus unirufus

Class: Amino-acid degradation. Proteins placed by automatic annotation (unreviewed entries).

Member: succinate-semialdehyde dehydrogenase (NAD(+)) (EC 1.2.1.24); succinate-semialdehyde dehydrogenase [NAD(P)(+)] (EC 1.2.1.16). Genes: Aldh5a1 (CENUNI_R07718, A0A7K4ZKI9)
  succinate semialdehyde + NAD(+) + H2O = succinate + NADH + 2 H(+) [RHEA:13217]
